Protein modification > glycosylation > N-linked glycosylation > complex N-glycan maturation > class-II glucosidase II heterodimer > subunit beta
Cardamine hirsuta, MapMan bin assignment (PLAZA 5.0)

Identifier: 18.1.1.6.2.2
Parent bin: Protein modification > glycosylation > N-linked glycosylation > complex N-glycan maturation > class-II glucosidase II heterodimer

Genes assigned to this bin (1):
- CARHR269800
